A KEGG organism pathway
Organism: Pseudomonas fuscovaginae (Prokaryotes > Bacteria > other Gammaproteobacteria > Pseudomonas)
Derived from the reference map by orthology, which does not show that the pathway is active here.
Only part of this genome's gene assignments is listed here.

[Reactions]
Propenoyl-CoA <=> 3-Hydroxypropionyl-CoA. 3-Hydroxypropionyl-CoA <=> Propenoyl-CoA + H2O (R03045, EC 4.2.1.17). Catalysed by 3-hydroxyacyl-CoA dehydrogenase / enoyl-CoA hydratase / 3-hydroxybutyryl-CoA epimerase / enoyl-CoA isomerase: fadB (NLK61_22840).
3-Oxopropanoate => Acetyl-CoA. 3-Oxopropanoate + CoA + NAD+ <=> Acetyl-CoA + CO2 + NADH + H+ (R00705, EC 1.2.1.18, 1.2.1.27). Catalysed by malonate-semialdehyde dehydrogenase (acetylating) / methylmalonate-semialdehyde dehydrogenase: NLK61_09985.
3-Oxopropanoate => Acetyl-CoA. 3-Oxopropanoate + CoA + NADP+ <=> Acetyl-CoA + CO2 + NADPH + H+ (R00706, EC 1.2.1.18). Catalysed by malonate-semialdehyde dehydrogenase (acetylating) / methylmalonate-semialdehyde dehydrogenase: NLK61_09985.
beta-Alanine <=> 3-Oxopropanoate. beta-Alanine + 2-Oxoglutarate <=> 3-Oxopropanoate + L-Glutamate (R00908, EC 2.6.1.19). Catalysed by 4-aminobutyrate aminotransferase / (S)-3-amino-2-methylpropionate transaminase / 5-aminovalerate transaminase: gabT (NLK61_20705).
beta-Alanine => Pantothenate. ATP + (R)-Pantoate + beta-Alanine <=> AMP + Diphosphate + Pantothenate (R02473, EC 6.3.2.1). Catalysed by pantoate--beta-alanine ligase: panC (NLK61_17575).

This pathway is beta-Alanine metabolism - Pseudomonas fuscovaginae.
KEGG pathway pfuv00410
Class: Metabolism > Metabolism of other amino acids
